Organism: Leptospira brenneri. Proteins placed by automatic annotation (unreviewed entries).

Sub-pathway: 7,8-diaminononanoate from 8-amino-7-oxononanoate (SAM route)
Step 1 of 1: adenosylmethionine--8-amino-7-oxononanoate transaminase (EC 2.6.1.62). Genes: bioA (EHQ30_09825, A0A2M9XZU2)
  (8S)-8-amino-7-oxononanoate + S-adenosyl-L-methionine = S-adenosyl-4-methylsulfanyl-2-oxobutanoate + (7R,8S)-7,8-diammoniononanoate [RHEA:16861]

Sub-pathway: biotin from 7,8-diaminononanoate
Step 1 of 2: dethiobiotin synthase (EC 6.3.3.3). Genes: bioD (EHQ30_09820, A0A2M9XZN8)
  (7R,8S)-7,8-diammoniononanoate + CO2 + ATP = (4R,5S)-dethiobiotin + ADP + phosphate + 3 H(+) [RHEA:15805]
  (7R,8S)-8-amino-7-(carboxyamino)nonanoate + ATP = (4R,5S)-dethiobiotin + ADP + phosphate + H(+) [RHEA:63684]
Step 2 of 2: biotin synthase (EC 2.8.1.6). Genes: bioB (EHQ30_09830, A0A2M9XZ91)
  (4R,5S)-dethiobiotin + (sulfur carrier)-SH + 2 reduced [2Fe-2S]-[ferredoxin] + 2 S-adenosyl-L-methionine = (sulfur carrier)-H + biotin + 2 5'-deoxyadenosine + 2 L-methionine + 2 oxidized [2Fe-2S]-[ferredoxin] [RHEA:22060]

Pathway: biotin biosynthesis (cofactor biosynthesis) in Leptospira brenneri.
